A KEGG organism pathway
Organism: Aminipila butyrica (Prokaryotes > Bacteria > Clostridia > Aminipila)
Projected from a reference pathway through KEGG orthologs, so not all of it need apply to this organism.

Reactions:
  Phosphatidate => CDP-diacylglycerol. CTP + Phosphatidate <=> Diphosphate + CDP-diacylglycerol (R01799, EC 2.7.7.41). Catalysed by phosphatidate cytidylyltransferase: Ami103574_06695.
  1,2-Diacyl-sn-glycerol => Phosphatidate. ATP + 1,2-Diacyl-sn-glycerol <=> ADP + Phosphatidate (R02240, EC 2.7.1.107). Catalysed by diacylglycerol kinase (ATP): Ami103574_06080.
  sn-Glycerol 3-phosphate <=> Glycerone phosphate. sn-Glycerol 3-phosphate + NAD+ <=> Glycerone phosphate + NADH + H+ (R00842, EC 1.1.1.94). Catalysed by glycerol-3-phosphate dehydrogenase (NAD(P)+): Ami103574_06200.
  1-Acyl-sn-glycerol 3-phosphate => Phosphatidate. Phosphatidate + CoA <=> 1-Acyl-sn-glycerol 3-phosphate + Acyl-CoA (R02241, EC 2.3.1.51). Catalysed by 1-acyl-sn-glycerol-3-phosphate acyltransferase: Ami103574_00830, Ami103574_03620.
  sn-Glycerol 3-phosphate <=> Glycerone phosphate. sn-Glycerol 3-phosphate + NADP+ <=> Glycerone phosphate + NADPH + H+ (R00844, EC 1.1.1.94). Catalysed by glycerol-3-phosphate dehydrogenase (NAD(P)+): Ami103574_06200.
  sn-Glycerol 3-phosphate => 1-Acyl-sn-glycerol 3-phosphate. Acyl phosphate + sn-Glycerol 3-phosphate <=> 1-Acyl-sn-glycerol 3-phosphate + Orthophosphate (R12241, EC 2.3.1.275). Catalysed by acyl phosphate:glycerol-3-phosphate acyltransferase: plsY (Ami103574_06195).
  Ethanolamine <=> Acetaldehyde. Ethanolamine <=> Acetaldehyde + Ammonia (R00749, EC 4.3.1.7). Catalysed by ethanolamine ammonia-lyase large subunit: Ami103574_14595; ethanolamine ammonia-lyase small subunit: Ami103574_14590; ethanolamine utilization protein EutA: eutA (Ami103574_14600).
  CDP-diacylglycerol => Phosphatidylglycerophosphate. CDP-diacylglycerol + sn-Glycerol 3-phosphate <=> CMP + Phosphatidylglycerophosphate (R01801, EC 2.7.8.5). Catalysed by CDP-diacylglycerol---glycerol-3-phosphate 3-phosphatidyltransferase: pgsA (Ami103574_08605).
  CDP-diacylglycerol + Phosphatidylglycerol => Cardiolipin. Phosphatidylglycerol + CDP-diacylglycerol <=> Cardiolipin + CMP (R02030, EC 2.7.8.41). Catalysed by cardiolipin synthase (CMP-forming): Ami103574_11580.
  Phosphatidylglycerol => Cardiolipin. 2 Phosphatidylglycerol <=> Cardiolipin + Glycerol (R07390, EC 2.7.8.-). Catalysed by cardiolipin synthase A/B: cls (Ami103574_06280).

Name of this pathway: Glycerophospholipid metabolism - Aminipila butyrica
KEGG pathway abut00564
Class: Metabolism > Lipid metabolism
